# Amino acid metabolism > serine group amino acid biosynthesis > non-photorespiratory serine

Organism: Solanum lycopersicum
Source: MapMan bin assignment (MapMan store resource 539)

Amino acid metabolism > serine group amino acid biosynthesis > non-photorespiratory serine > phosphoglycerate dehydrogenase (3):
- LOC101246616 (D-3-phosphoglycerate dehydrogenase 3, chloroplastic-like)
- LOC101254848 (D-3-phosphoglycerate dehydrogenase 1, chloroplastic-like)
- LOC101266918 (D-3-phosphoglycerate dehydrogenase)

Amino acid metabolism > serine group amino acid biosynthesis > non-photorespiratory serine > phosphoserine aminotransferase (1):
- LOC101254553 (phosphoserine aminotransferase 2, chloroplastic-like)

Amino acid metabolism > serine group amino acid biosynthesis > non-photorespiratory serine > phosphoserine phosphatase (1):
LOC101264434

Identifier: 4.4.1
Parent bin: Amino acid metabolism > serine group amino acid biosynthesis
Child terms with annotated genes: Amino acid metabolism > serine group amino acid biosynthesis > non-photorespiratory serine > phosphoglycerate dehydrogenase (3); Amino acid metabolism > serine group amino acid biosynthesis > non-photorespiratory serine > phosphoserine aminotransferase (1); Amino acid metabolism > serine group amino acid biosynthesis > non-photorespiratory serine > phosphoserine phosphatase (1)
